Aminoacyl-tRNA biosynthesis - Methanohalobium evestigatum
KEGG pathway mev00970
Organism: Methanohalobium evestigatum (Prokaryotes > Archaea > Methanobacteriota > Methanohalobium)
Derived from the reference map by orthology, which does not show that the pathway is active here.
Class: Genetic Information Processing > Translation

Reactions
L-Tyrosine => L-Tyrosyl-tRNA(Tyr). ATP + L-Tyrosine + tRNA(Tyr) <=> AMP + Diphosphate + L-Tyrosyl-tRNA(Tyr) (R02918, EC 6.1.1.1). Catalysed by tyrosyl-tRNA synthetase: Metev_1333.
L-Alanine => L-Alanyl-tRNA. ATP + L-Alanine + tRNA(Ala) <=> AMP + Diphosphate + L-Alanyl-tRNA (R03038, EC 6.1.1.7). Catalysed by alanyl-tRNA synthetase: Metev_1322.
L-Arginine => L-Arginyl-tRNA(Arg). ATP + L-Arginine + tRNA(Arg) <=> AMP + Diphosphate + L-Arginyl-tRNA(Arg) (R03646, EC 6.1.1.19). Catalysed by arginyl-tRNA synthetase: Metev_0008.
L-Aspartate => L-Aspartyl-tRNA(Asn). ATP + L-Aspartate + tRNA(Asn) <=> AMP + Diphosphate + L-Aspartyl-tRNA(Asn) (R03647, EC 6.1.1.23). Catalysed by nondiscriminating aspartyl-tRNA synthetase: Metev_1586.
L-Asparaginyl-tRNA(Asn) => L-Aspartyl-tRNA(Asn). L-Asparaginyl-tRNA(Asn) + L-Glutamate + Orthophosphate + ADP <=> L-Aspartyl-tRNA(Asn) + L-Glutamine + ATP + H2O (R04212, EC 6.3.5.6). Catalysed by aspartyl-tRNA(Asn)/glutamyl-tRNA(Gln) amidotransferase subunit A: Metev_1042; aspartyl-tRNA(Asn)/glutamyl-tRNA(Gln) amidotransferase subunit B: Metev_1043; aspartyl-tRNA(Asn)/glutamyl-tRNA(Gln) amidotransferase subunit C: Metev_1041.
L-Cysteine => L-Cysteinyl-tRNA(Cys). ATP + L-Cysteine + tRNA(Cys) <=> AMP + Diphosphate + L-Cysteinyl-tRNA(Cys) (R03650, EC 6.1.1.16). Catalysed by cysteinyl-tRNA synthetase: Metev_0938.
Glutaminyl-tRNA => L-Glutamyl-tRNA(Gln). Glutaminyl-tRNA + L-Glutamate + Orthophosphate + ADP <=> L-Glutamyl-tRNA(Gln) + L-Glutamine + ATP + H2O (R03905, EC 6.3.5.7). Catalysed by aspartyl-tRNA(Asn)/glutamyl-tRNA(Gln) amidotransferase subunit A: Metev_1042; aspartyl-tRNA(Asn)/glutamyl-tRNA(Gln) amidotransferase subunit B: Metev_1043; aspartyl-tRNA(Asn)/glutamyl-tRNA(Gln) amidotransferase subunit C: Metev_1041; glutamyl-tRNA(Gln) amidotransferase subunit E: Metev_1443; glutamyl-tRNA(Gln) amidotransferase subunit D: Metev_1587.
Glycine => Glycyl-tRNA(Gly). ATP + Glycine + tRNA(Gly) <=> AMP + Diphosphate + Glycyl-tRNA(Gly) (R03654, EC 6.1.1.14). Catalysed by glycyl-tRNA synthetase: Metev_1716.
L-Histidine => L-Histidyl-tRNA(His). ATP + L-Histidine + tRNA(His) <=> AMP + Diphosphate + L-Histidyl-tRNA(His) (R03655, EC 6.1.1.21). Catalysed by histidyl-tRNA synthetase: Metev_0204.
L-Isoleucine => L-Isoleucyl-tRNA(Ile). ATP + L-Isoleucine + tRNA(Ile) <=> AMP + Diphosphate + L-Isoleucyl-tRNA(Ile) (R03656, EC 6.1.1.5). Catalysed by isoleucyl-tRNA synthetase: Metev_1908.
L-Leucine => L-Leucyl-tRNA. ATP + L-Leucine + tRNA(Leu) <=> AMP + Diphosphate + L-Leucyl-tRNA (R03657, EC 6.1.1.4). Catalysed by leucyl-tRNA synthetase: Metev_1933.
L-Lysine => L-Lysyl-tRNA. ATP + L-Lysine + tRNA(Lys) <=> AMP + Diphosphate + L-Lysyl-tRNA (R03658, EC 6.1.1.6). Catalysed by lysyl-tRNA synthetase, class I: Metev_1791.
L-Methionine => L-Methionyl-tRNA. ATP + L-Methionine + tRNA(Met) <=> AMP + Diphosphate + L-Methionyl-tRNA (R03659, EC 6.1.1.10). Catalysed by methionyl-tRNA synthetase: Metev_2245.
L-Phenylalanine => L-Phenylalanyl-tRNA(Phe). ATP + L-Phenylalanine + tRNA(Phe) <=> AMP + Diphosphate + L-Phenylalanyl-tRNA(Phe) (R03660, EC 6.1.1.20). Catalysed by phenylalanyl-tRNA synthetase alpha chain: Metev_0490; phenylalanyl-tRNA synthetase beta chain: Metev_0512.
L-Proline => L-Prolyl-tRNA(Pro). ATP + L-Proline + tRNA(Pro) <=> AMP + Diphosphate + L-Prolyl-tRNA(Pro) (R03661, EC 6.1.1.15). Catalysed by prolyl-tRNA synthetase: Metev_1912.
L-Serine => L-Seryl-tRNA(Ser). ATP + L-Serine + tRNA(Ser) <=> AMP + Diphosphate + L-Seryl-tRNA(Ser) (R03662, EC 6.1.1.11). Catalysed by seryl-tRNA synthetase: Metev_0208.
L-Threonine => L-Threonyl-tRNA(Thr). ATP + L-Threonine + tRNA(Thr) <=> AMP + Diphosphate + L-Threonyl-tRNA(Thr) (R03663, EC 6.1.1.3). Catalysed by threonyl-tRNA synthetase: Metev_0486.
L-Tryptophan => L-Tryptophanyl-tRNA(Trp). ATP + L-Tryptophan + tRNA(Trp) <=> AMP + Diphosphate + L-Tryptophanyl-tRNA(Trp) (R03664, EC 6.1.1.2). Catalysed by tryptophanyl-tRNA synthetase: Metev_0491.
L-Valine => L-Valyl-tRNA(Val). ATP + L-Valine + tRNA(Val) <=> AMP + Diphosphate + L-Valyl-tRNA(Val) (R03665, EC 6.1.1.9). Catalysed by valyl-tRNA synthetase: Metev_0308.
L-Aspartate => L-Aspartyl-tRNA(Asp). tRNA(Asp) + L-Aspartate + ATP <=> L-Aspartyl-tRNA(Asp) + Diphosphate + AMP (R05577, EC 6.1.1.23). Catalysed by nondiscriminating aspartyl-tRNA synthetase: Metev_1586.
L-Glutamate => L-Glutamyl-tRNA(Glu). tRNA(Glu) + L-Glutamate + ATP <=> L-Glutamyl-tRNA(Glu) + Diphosphate + AMP (R05578, EC 6.1.1.17). Catalysed by glutamyl-tRNA synthetase: Metev_0212.
L-Serine => L-Seryl-tRNA(Sec). ATP + L-Serine + tRNA(Sec) <=> AMP + Diphosphate + L-Seryl-tRNA(Sec) (R08218, EC 6.1.1.11). Catalysed by seryl-tRNA synthetase: Metev_0208.
O-Phospho-L-serine => O-Phosphoseryl-tRNA(Cys). O-Phospho-L-serine + tRNA(Cys) + ATP <=> O-Phosphoseryl-tRNA(Cys) + Diphosphate + AMP (R08576, EC 6.1.1.27). Catalysed by O-phosphoseryl-tRNA synthetase: Metev_1721.
O-Phosphoseryl-tRNA(Cys) => L-Cysteinyl-tRNA(Cys). O-Phosphoseryl-tRNA(Cys) + Hydrogen sulfide <=> L-Cysteinyl-tRNA(Cys) + Orthophosphate (R08577, EC 2.5.1.73). Catalysed by Sep-tRNA:Cys-tRNA synthetase: Metev_1356.
L-Pyrrolysine => L-Pyrrolysyl-tRNA(Pyl). ATP + L-Pyrrolysine + tRNA(Pyl) <=> AMP + Diphosphate + L-Pyrrolysyl-tRNA(Pyl) (R08578, EC 6.1.1.26). Catalysed by pyrrolysyl-tRNA synthetase: Metev_0309.

Other genes on the map
Metev_R0031: tRNA-Ala [K14218]
Metev_R0002: tRNA-Ala [K14218]
Metev_R0043: tRNA-Ala [K14218]
Metev_R0007: tRNA-Ala [K14218]
Metev_R0049: tRNA-Arg [K14219]
Metev_R0052: tRNA-Arg [K14219]
Metev_R0014: tRNA-Arg [K14219]
Metev_R0020: tRNA-Arg [K14219]
Metev_R0034: tRNA-Arg [K14219]
Metev_R0033: tRNA-Asn [K14220]
Metev_R0058: tRNA-Asp [K14221]
Metev_R0004: tRNA-Cys [K14222]
Metev_R0041: tRNA-Cys [K14222]
Metev_R0050: tRNA-Cys [K14222]
Metev_R0025: tRNA-Gln [K14223]
Metev_R0051: tRNA-Gln [K14223]
Metev_R0053: tRNA-Glu [K14224]
Metev_R0011: tRNA-Glu [K14224]
Metev_R0012: tRNA-Gly [K14225]
Metev_R0029: tRNA-Gly [K14225]
Metev_R0016: tRNA-Gly [K14225]
Metev_R0006: tRNA-His [K14226]
Metev_R0030: tRNA-Ile [K14227]
Metev_R0037: tRNA-Leu [K14228]
Metev_R0026: tRNA-Leu [K14228]
Metev_R0021: tRNA-Leu [K14228]
Metev_R0023: tRNA-Leu [K14228]
Metev_R0027: tRNA-Leu [K14228]
Metev_R0048: tRNA-Lys [K14229]
Metev_R0019: tRNA-Lys [K14229]
Metev_R0038: tRNA-Met [K14230]
Metev_R0045: tRNA-Met [K14230]
Metev_R0032: tRNA-Met [K14230]
Metev_R0017: tRNA-Phe [K14231]
Metev_R0056: tRNA-Pro [K14232]
Metev_R0013: tRNA-Pro [K14232]
Metev_R0008: tRNA-Pro [K14232]
Metev_R0047: tRNA-Ser [K14233]
Metev_R0022: tRNA-Ser [K14233]
Metev_R0036: tRNA-Ser [K14233]
Metev_R0024: tRNA-Thr [K14234]
Metev_R0055: tRNA-Thr [K14234]
Metev_R0009: tRNA-Thr [K14234]
Metev_R0010: tRNA-Thr [K14234]
Metev_R0028: tRNA-Trp [K14235]
Metev_R0057: tRNA-Tyr [K14236]
Metev_R0039: tRNA-Val [K14237]
Metev_R0018: tRNA-Val [K14237]
Metev_R0035: tRNA-Val [K14237]
Metev_R0054: tRNA-Val [K14237]
Metev_R0059: tRNA-Pyl [K14239]
